5-methoxycarbonylmethyl-2-thiouridine-tRNA biosynthesis in Lupinus albus

Class: tRNA modification. Proteins placed by automatic annotation (unreviewed entries).

Member: molybdopterin synthase sulfurtransferase (EC 2.8.1.11); molybdopterin-synthase adenylyltransferase (EC 2.7.7.80). Genes: MOCS3 (Lalb_Chr17g0348661, A0A6A5LY20)
  [molybdopterin-synthase sulfur-carrier protein]-C-terminal Gly-Gly-AMP + S-sulfanyl-L-cysteinyl-[cysteine desulfurase] + AH2 = [molybdopterin-synthase sulfur-carrier protein]-C-terminal-Gly-aminoethanethioate + L-cysteinyl-[cysteine desulfurase] + A + AMP + 2 H(+) [RHEA:48612]
  [molybdopterin-synthase sulfur-carrier protein]-C-terminal Gly-Gly + ATP + H(+) = [molybdopterin-synthase sulfur-carrier protein]-C-terminal Gly-Gly-AMP + diphosphate [RHEA:43616]
Member: tRNA carboxymethyluridine synthase (EC 2.3.1.311). Genes: Lalb_Chr08g0236941 (A0A6A4Q530)
  uridine(34) in tRNA + acetyl-CoA + S-adenosyl-L-methionine + H2O = 5-(carboxymethyl)uridine(34) in tRNA + 5'-deoxyadenosine + L-methionine + CoA + 2 H(+) [RHEA:61020]
Other members. Genes: Lalb_Chr25g0287121 (A0A6A4N4F1), Lalb_Chr19g0126251 (A0A6A4NN26), Lalb_Chr17g0340031 (A0A6A4NZ15), Lalb_Chr10g0097581 (A0A6A4PVE4), Lalb_Chr10g0103311 (A0A6A4PXJ0), Lalb_Chr21g0307391 (A0A6A5LE94), Lalb_Chr12g0210501 (A0A6A5M5C6)
